Phytoene biosynthesis in Microbotryum silenes-dioicae

Class: Carotenoid biosynthesis. Proteins placed by automatic annotation (unreviewed entries).

Sub-pathway: all-trans-phytoene from geranylgeranyl diphosphate
Step 1 of 1: 15-cis-phytoene synthase (EC 2.5.1.32); lycopene beta-cyclase (EC 5.5.1.19). Genes: BQ5605_C025g09971 (BQ5605_C025G09971, A0A2X0PMF6)
  2 (2E,6E,10E)-geranylgeranyl diphosphate = 15-cis-phytoene + 2 diphosphate [RHEA:34475]
  all-trans-lycopene = gamma-carotene [RHEA:32219]
  gamma-carotene = all-trans-beta-carotene [RHEA:32239]
